One subsystem of EMBL GEMs Syntrophorhabdus aromaticivorans UI, a genome-scale metabolic model of Syntrophorhabdus aromaticivorans UI: 6 reactions and 2 genes.
The model file names no subsystems; reactions are grouped by the subsystem or pathway that their identifiers have in BiGG, VMH, KEGG or MetaCyc, so a group may be only a fragment of its pathway.

- H2O + 3'-AMP -> Adenosine + Phosphate in the cytosol. 3  nucleotidase  3  AMP (EC 3.1.3.6), encoded by WP_051409166.1.
- H2O + 3'-UMP -> Phosphate + Uridine in the cytosol. 3  nucleotidase  3  UMP (EC 3.1.3.6), encoded by WP_051409166.1.
- H2O + 3'-cmp -> Cytidine + Phosphate in the cytosol. 3  nucleotidase  3  cMP (EC 3.1.3.6), encoded by WP_051409166.1.
- H2O + 3'-GMP -> Guanosine + Phosphate in the cytosol. 3  nucleotidase  guanosine 3  phosphate (EC 3.1.3.6), encoded by WP_051409166.1.
- ATP + Deoxycytidine -> ADP + DCMP + H+ in the cytosol. Deoxycytidine kinase (EC 2.7.1.145, 2.7.1.213, 2.7.1.74), no gene assigned.
- ATP + 2-(Formamido)-N1-(5-phospho-D-ribosyl)acetamidine -> ADP + 5-amino-1-(5-phospho-D-ribosyl)imidazole + H+ + Phosphate in the cytosol. Phosphoribosylaminoimidazole synthetase (EC 6.3.3.1), encoded by WP_028893269.1.

Subsystem: Nucleotides and nucleic acids